A KEGG organism pathway
Organism: Sinorhizobium terangae (Prokaryotes > Bacteria > Alphaproteobacteria > Sinorhizobium)
Genes are placed on KEGG's reference pathway by orthology. The organism may not use every step.

Interactions and regulation (reference wiring, genes placed by orthology):
- QA637_03330 [pleC]/QA637_07995 [pleC] activates QA637_04630 [pleD] by phosphorylation.
- QA637_03330 [pleC]/QA637_07995 [pleC] inhibits QA637_04625 [divK] by dephosphorylation.
- QA637_03330 [pleC]/QA637_07995 [pleC] binds QA637_03210 [divJ].
- QA637_04625 [divK] inhibits QA637_07590 [cckA].
- QA637_07590 [cckA] activates QA637_13760 [chpT] by phosphorylation.
- QA637_13760 [chpT] activates ctrA by phosphorylation.
- QA637_13760 [chpT] inhibits cpdR1 by phosphorylation.
- ctrA induces expression of QA637_04625 [divK], ftsQ, ftsZ, ftsA, ftsW, murG, QA637_02745 [ccrM], QA637_13305 [flp] group (QA637_13305 [flp], QA637_15025 [flp], QA637_17410 [flp], QA637_17415 [flp], QA637_26620 [flp]) and QA637_04630 [pleD].
- QA637_03210 [divJ] activates QA637_04625 [divK] and QA637_04630 [pleD] by phosphorylation.
- dnaA induces expression of QA637_03790 [dnaB].
- lon inhibits QA637_02745 [ccrM].
- The complex of clpP/QA637_11920 [clpP] + clpX inhibits ctrA.
- The complex of clpP/QA637_11920 [clpP] + clpX inhibits cpdR1.

Genes:
- lon (QA637_04425): endopeptidase La [K01338; EC 3.4.21.53]
- clpP (QA637_04415): ATP-dependent Clp endopeptidase proteolytic subunit ClpP [K01358; EC 3.4.21.92]
- QA637_11920: ATP-dependent Clp protease proteolytic subunit [K01358; EC 3.4.21.92]
- dnaA (QA637_00005): chromosomal replication initiator protein DnaA [K02313]
- QA637_03790: replicative DNA helicase [K02314; EC 5.6.2.3]
- QA637_04630: PleD family two-component system response regulator [K02488; EC 2.7.7.65]
- murG (QA637_10930): undecaprenyldiphospho-muramoylpentapeptide beta-N-acetylglucosaminyltransferase [K02563; EC 2.4.1.227]
- QA637_13305: Flp family type IVb pilin [K02651]
- QA637_15025: hypothetical protein [K02651]
- QA637_17410: Flp family type IVb pilin [K02651]
- QA637_17415: Flp family type IVb pilin [K02651]
- QA637_26620: Flp family type IVb pilin [K02651]
- ftsZ (QA637_10050): cell division protein FtsZ [K03531]
- ftsZ (QA637_10895): cell division protein FtsZ [K03531]
- clpX (QA637_04420): ATP-dependent Clp protease ATP-binding subunit ClpX [K03544]
- ftsW (QA637_10935): putative lipid II flippase FtsW [K03588; EC 2.4.99.28]
- ftsQ (QA637_10905): cell division protein FtsQ [K03589]
- ftsA (QA637_10900): cell division protein FtsA [K03590]
- QA637_03330: ATP-binding protein [K07716; EC 2.7.13.3]
- QA637_07995: HAMP domain-containing sensor histidine kinase [K07716; EC 2.7.13.3]
- QA637_03210: ATP-binding protein [K11357; EC 2.7.13.3]
- QA637_04625: response regulator [K11443]
- rseP (QA637_05715): RIP metalloprotease RseP [K11749; EC 3.4.24.-]
- QA637_02745: site-specific DNA-methyltransferase [K13581; EC 2.1.1.72]
- ctrA (QA637_13750): cell cycle two-component system response regulator CtrA [K13584]
- QA637_07590: response regulator [K13587; EC 2.7.13.3]
- QA637_13760: histidine phosphotransferase family protein [K13588]
- cpdR1 (QA637_14290): response regulator CpdR1 [K13589]

This pathway is Cell cycle - Caulobacter - Sinorhizobium terangae.
KEGG pathway steg04112
Class: Cellular Processes > Cell growth and death

Cell cycle progression of Caulobacter crescentus is implemented by an elaborate transcriptional regulatory network. During the life cycle, Caulobacter divides asymmetrically producing two distinct cell types with specialized development programs. The sessile stalked cell immediately initiates a new round of division cycle, whereas the motile swarmer cell remains in the G1 phase for a defined interval before differentiating into the stalked cell and entering into the S phase. The division process is centered around three master regulator proteins, DnaA, GcrA, and CtrA. DnaA and GcrA together drive the synthesis of proteins needed to complete DNA replication. CtrA controls the transcription of a diverse group of genes, which are required for essential morphological, metabolic, and cell cycle events.
